A KEGG organism pathway
Organism: Aureliella helgolandensis (Prokaryotes > Bacteria > Planctomycetota > Aureliella)
Derived from the reference map by orthology, which does not show that the pathway is active here.

Reaction sequence 1
Step 1: Acetyl-CoA + Oxaloacetate <=> Citrate. Citrate + CoA <=> Acetyl-CoA + H2O + Oxaloacetate (R00351, EC 2.3.3.1). Catalysed by citrate synthase: gltA2 (Q31a_30190).
Step 2: Citrate <=> Isocitrate. Citrate <=> cis-Aconitate + H2O (R01325, EC 4.2.1.3). Catalysed by aconitate hydratase: acoA (Q31a_60740). Then: Isocitrate <=> cis-Aconitate + H2O (R01900, EC 4.2.1.3). Catalysed by aconitate hydratase: acoA. Alternatively: Citrate <=> Isocitrate (R01324, EC 4.2.1.3). Catalysed by aconitate hydratase: acoA.
Step 3: Isocitrate => 2-Oxoglutarate. Isocitrate + NADP+ <=> Oxalosuccinate + NADPH + H+ (R01899, EC 1.1.1.42). Catalysed by isocitrate dehydrogenase: icd (Q31a_46530). Then: Oxalosuccinate <=> 2-Oxoglutarate + CO2 (R00268, EC 1.1.1.42). Catalysed by isocitrate dehydrogenase: icd. Alternatively: Isocitrate + NADP+ <=> 2-Oxoglutarate + CO2 + NADPH + H+ (R00267, EC 1.1.1.42). Catalysed by isocitrate dehydrogenase: icd.
Step 4: 2-Oxoglutarate + Enzyme N6-(lipoyl)lysine => [Dihydrolipoyllysine-residue succinyltransferase] S-succinyldihydrolipoyllysine. 2-Oxoglutarate + Thiamin diphosphate <=> 3-Carboxy-1-hydroxypropyl-ThPP + CO2 (R00621, EC 1.2.4.2). Catalysed by 2-oxoglutarate dehydrogenase E1 component: sucA (Q31a_23910). Then: 3-Carboxy-1-hydroxypropyl-ThPP + Enzyme N6-(lipoyl)lysine <=> [Dihydrolipoyllysine-residue succinyltransferase] S-succinyldihydrolipoyllysine + Thiamin diphosphate (R03316, EC 1.2.4.2). Catalysed by 2-oxoglutarate dehydrogenase E1 component: sucA. Alternatively: 2-Oxoglutarate + Enzyme N6-(lipoyl)lysine <=> [Dihydrolipoyllysine-residue succinyltransferase] S-succinyldihydrolipoyllysine + CO2 (R01700, EC 1.2.4.2). Catalysed by 2-oxoglutarate dehydrogenase E1 component: sucA.
Step 5: [Dihydrolipoyllysine-residue succinyltransferase] S-succinyldihydrolipoyllysine <=> Succinyl-CoA + Enzyme N6-(dihydrolipoyl)lysine. Succinyl-CoA + Enzyme N6-(dihydrolipoyl)lysine <=> CoA + [Dihydrolipoyllysine-residue succinyltransferase] S-succinyldihydrolipoyllysine (R02570, EC 2.3.1.61). Catalysed by 2-oxoglutarate dehydrogenase E2 component (dihydrolipoamide succinyltransferase): sucB (Q31a_23900).
Step 6: Enzyme N6-(dihydrolipoyl)lysine <=> Enzyme N6-(lipoyl)lysine. Enzyme N6-(dihydrolipoyl)lysine + NAD+ <=> Enzyme N6-(lipoyl)lysine + NADH + H+ (R07618, EC 1.8.1.4). Catalysed by dihydrolipoyl dehydrogenase: Q31a_09340, lpdA (Q31a_58170).
* Alternative to steps 4-5: 2-Oxoglutarate <=> Succinyl-CoA. 2 Reduced ferredoxin + Succinyl-CoA + CO2 + 2 H+ <=> 2 Oxidized ferredoxin + 2-Oxoglutarate + CoA (R01197, EC 1.2.7.11, 1.2.7.3). Catalysed by 2-oxoglutarate/2-oxoacid ferredoxin oxidoreductase subunit alpha: korA (Q31a_45670); 2-oxoglutarate/2-oxoacid ferredoxin oxidoreductase subunit beta: korB (Q31a_45660).
Step 7: Succinyl-CoA <=> Succinate. ATP + Succinate + CoA <=> ADP + Orthophosphate + Succinyl-CoA (R00405, EC 6.2.1.5). Catalysed by succinyl-CoA synthetase alpha subunit: sucD_2 (Q31a_54380); succinyl-CoA synthetase beta subunit: sucC (Q31a_54370).
Step 8: Succinate <=> Fumarate. Quinone + Succinate <=> Hydroquinone + Fumarate (R02164, EC 1.3.5.1). Catalysed by succinate dehydrogenase flavoprotein subunit: frdA (Q31a_37570); succinate dehydrogenase iron-sulfur subunit: frdB_1 (Q31a_29290), frdB_2 (Q31a_37560); succinate dehydrogenase cytochrome b subunit: sdhC (Q31a_37580).
Step 9: Fumarate <=> (S)-Malate. (S)-Malate <=> Fumarate + H2O (R01082, EC 4.2.1.2). Catalysed by fumarate hydratase, class II: fumC (Q31a_01430).
Step 10: (S)-Malate <=> Oxaloacetate. (S)-Malate + NAD+ <=> Oxaloacetate + NADH + H+ (R00342, EC 1.1.1.37). Catalysed by malate dehydrogenase: mdh (Q31a_56240).

Reaction sequence 2
Step 1: Pyruvate + Thiamin diphosphate => 2-(alpha-Hydroxyethyl)thiamine diphosphate. Pyruvate + Thiamin diphosphate <=> 2-(alpha-Hydroxyethyl)thiamine diphosphate + CO2 (R00014, EC 1.2.4.1). Catalysed by pyruvate dehydrogenase E1 component: aceE (Q31a_58150).
Step 2: 2-(alpha-Hydroxyethyl)thiamine diphosphate + Enzyme N6-(lipoyl)lysine <=> [Dihydrolipoyllysine-residue acetyltransferase] S-acetyldihydrolipoyllysine + Thiamin diphosphate (R03270, EC 1.2.4.1). Catalysed by pyruvate dehydrogenase E1 component: aceE.
Step 3: [Dihydrolipoyllysine-residue acetyltransferase] S-acetyldihydrolipoyllysine <=> Acetyl-CoA + Enzyme N6-(dihydrolipoyl)lysine. Acetyl-CoA + Enzyme N6-(dihydrolipoyl)lysine <=> CoA + [Dihydrolipoyllysine-residue acetyltransferase] S-acetyldihydrolipoyllysine (R02569, EC 2.3.1.12). Catalysed by pyruvate dehydrogenase E2 component (dihydrolipoyllysine-residue acetyltransferase): pdhC (Q31a_58140).
* Alternative to steps 1-3: Pyruvate => Acetyl-CoA. Pyruvate + CoA + NAD+ <=> Acetyl-CoA + CO2 + NADH + H+ (R00209, EC 1.2.1.104). Catalysed by pyruvate dehydrogenase E1 component: aceE; dihydrolipoyl dehydrogenase: Q31a_09340, lpdA; pyruvate dehydrogenase E2 component (dihydrolipoyllysine-residue acetyltransferase): pdhC. Alternatively: 2 Reduced ferredoxin + Acetyl-CoA + CO2 + 2 H+ <=> 2 Oxidized ferredoxin + Pyruvate + CoA (R01196, EC 1.2.7.11). Catalysed by 2-oxoglutarate/2-oxoacid ferredoxin oxidoreductase subunit alpha: korA; 2-oxoglutarate/2-oxoacid ferredoxin oxidoreductase subunit beta: korB.
Step 4: Enzyme N6-(dihydrolipoyl)lysine <=> Enzyme N6-(lipoyl)lysine. Reaction R07618 (Q31a_09340, lpdA), as in step 6 of reaction sequence 1.

Further reactions
* Pyruvate => Oxaloacetate. ATP + Pyruvate + HCO3- <=> ADP + Orthophosphate + Oxaloacetate (R00344, EC 6.4.1.1). Catalysed by pyruvate carboxylase: cfiB (Q31a_05540).

The pathway described above: Citrate cycle (TCA cycle) - Aureliella helgolandensis
KEGG pathway ahel00020
Class: Metabolism > Carbohydrate metabolism

The citrate cycle (TCA cycle, Krebs cycle) is an important aerobic pathway for the final steps of the oxidation of carbohydrates and fatty acids. The cycle starts with acetyl-CoA, the activated form of acetate, derived from glycolysis and pyruvate oxidation for carbohydrates and from beta oxidation of fatty acids. The two-carbon acetyl group in acetyl-CoA is transferred to the four-carbon compound of oxaloacetate to form the six-carbon compound of citrate. In a series of reactions two carbons in citrate are oxidized to CO2 and the reaction pathway supplies NADH for use in the oxidative phosphorylation and other metabolic processes. The pathway also supplies important precursor metabolites including 2-oxoglutarate. At the end of the cycle the remaining four-carbon part is transformed back to oxaloacetate. According to the genome sequence data, many organisms seem to lack genes for the full cycle, but contain genes for specific segments.

Modules complete in this genome
* Citrate cycle, first carbon oxidation, oxaloacetate => 2-oxoglutarate (M00010)
* Citrate cycle, second carbon oxidation, 2-oxoglutarate => oxaloacetate (M00011)
* Citrate cycle (TCA cycle, Krebs cycle) (M00009)
* Pyruvate oxidation, pyruvate => acetyl-CoA (M00307)
